L-arginine degradation via ADI pathway in Halomonas shengliensis

Class: Amino-acid degradation. Proteins placed by automatic annotation (unreviewed entries).

Sub-pathway: carbamoyl phosphate from L-arginine
Step 1 of 2: arginine deiminase (EC 3.5.3.6). Genes: arcA (SAMN04487957_101119, A0A1H0CQN5)
  L-arginine + H2O = L-citrulline + NH4(+) [RHEA:19597]
